A KEGG organism pathway
Organism: Glycine soja (wild soybean) (Eukaryotes > Plants > Eudicots > Pea family)
Genes are placed on KEGG's reference pathway by orthology. The organism may not use every step.

[Reactions]
- GM1 => GM2. GM1 + H2O <=> GM2 + D-Galactose (R06010, EC 3.2.1.23). Catalysed by beta-galactosidase: 114377110.
- GM2 => GM3. GM2 + H2O <=> GM3 + N-Acetyl-D-galactosamine (R06004, EC 3.2.1.52). Catalysed by hexosaminidase: 114369320, 114385448, 114396574, 114401546, 114422031, 114423047.

The pathway described above: Glycosphingolipid biosynthesis - ganglio series - Glycine soja (wild soybean)
KEGG pathway gsj00604
Class: Metabolism > Glycan biosynthesis and metabolism
